3-dehydroquinate biosynthesis I

Organism: Zea mays Ki11
Source: MaizeGDB_E2P2_Ki11 E2P2 pathway table (computationally predicted pathway/genome database)

Identifier: PWY-6164
Pathway class: 3-Dehydroquinate Biosynthesis
Linked pathways: D-erythrose 4-phosphate -> pentose phosphate pathway (non-oxidative branch); 3-dehydroquinate -> chorismate biosynthesis from 3-dehydroquinate; phosphoenolpyruvate -> Glycolysis
Evidence in the reference record: experimental

Summary (from the reference record of this pathway):
Chorismate is an intermediate in the synthesis of three amino acids: L-phenylalanine, L-tyrosine and L-tryptophan. In addition it is a precursor of folic acid, ubiquinone, menaquinone, and enterochelin [PMID 4200844]. Chorismate is synthesized from 3-dehydroquinate, which can be synthesized in different pathways in different organisms. In this pathway, which describes 3-dehydroquinate biosynthesis in bacteria, it is synthesized from the common central metabolism intermediate D-erythrose 4-phosphate in two steps. The pathway describes the first part of the shikimate pathway (see chorismate biosynthesis I), and is found in prokaryotes (mostly bacteria) and several eukaryotes, including ascomycete fungi, apicomplexans, plants and algae [PMID 16963634]. In Escherichia coli, the first reaction in the pathway is catalyzed by three separate enzymes, each of which is subject to feedback inhibition by one of the three amino acids that are synthesized from chorismate - L-phenylalanine, L-tyrosine and L-tryptophan. The enzyme subject to regulation by tryptophan (encoded by aroH) cannot be inhibited more than 60 percent, ensuring that sufficient enzymatic activity is present to permit synthesis of the other four metabolites synthesized from chorismate even in the presence of all three amino acids.

Reactions in order:
1. phosphoenolpyruvate + D-erythrose 4-phosphate + H2O => 3-deoxy-D-arabino-heptulosonate 7-phosphate + phosphate (EC 2.5.1.54; DAHPSYN-RXN)
   enzyme: 3-deoxy-7-phosphoheptulonate synthase, encoded by Zm00030ab018820, Zm00030ab032610, Zm00030ab109640, Zm00030ab126050, Zm00030ab164270, Zm00030ab200270, Zm00030ab227700, Zm00030ab284880, Zm00030ab310830, Zm00030ab321200, Zm00030ab329960, Zm00030ab354590, Zm00030ab369480
2. 3-deoxy-D-arabino-heptulosonate 7-phosphate => 3-dehydroquinate + phosphate (EC 4.2.3.4; 3-DEHYDROQUINATE-SYNTHASE-RXN)
   enzyme: 3-dehydroquinate synthase, encoded by Zm00030ab103690, Zm00030ab334050

Genes (15): Zm00030ab018820, Zm00030ab032610, Zm00030ab109640, Zm00030ab126050, Zm00030ab164270, Zm00030ab200270, Zm00030ab227700, Zm00030ab284880, Zm00030ab310830, Zm00030ab321200, Zm00030ab329960, Zm00030ab354590, Zm00030ab369480, Zm00030ab103690, Zm00030ab334050
